# Photosynthesis > photophosphorylation > cytochrome b6/f complex > assembly > CCS cytochrome f/c6 maturation system (system II)

Organism: Aegilops tauschii
Source: MapMan bin assignment (PLAZA 5.0)

Photosynthesis > photophosphorylation > cytochrome b6/f complex > assembly > CCS cytochrome f/c6 maturation system (system II) > assembly factor (CcsA) (7):
- AET1Gv20345100
- AET2Gv20442800
- AET3Gv20262300
- AET3Gv20392800
- AET3Gv21147600
- AET5Gv20784300
- AET7Gv20402800

Photosynthesis > photophosphorylation > cytochrome b6/f complex > assembly > CCS cytochrome f/c6 maturation system (system II) > assembly factor (Ccs1/CcsB) (1):
AET5Gv20933300

Photosynthesis > photophosphorylation > cytochrome b6/f complex > assembly > CCS cytochrome f/c6 maturation system (system II) > assembly factor (Ccs5/CcdA) (1):
AET5Gv20361000

Identifier: 1.1.2.9.2
Parent bin: Photosynthesis > photophosphorylation > cytochrome b6/f complex > assembly
Child terms with annotated genes: Photosynthesis > photophosphorylation > cytochrome b6/f complex > assembly > CCS cytochrome f/c6 maturation system (system II) > assembly factor (CcsA) (7); Photosynthesis > photophosphorylation > cytochrome b6/f complex > assembly > CCS cytochrome f/c6 maturation system (system II) > assembly factor (Ccs1/CcsB) (1); Photosynthesis > photophosphorylation > cytochrome b6/f complex > assembly > CCS cytochrome f/c6 maturation system (system II) > assembly factor (Ccs5/CcdA) (1)
